Peptidoglycan biosynthesis in Corynebacterium bovis

Class: Cell wall biogenesis. Proteins placed by automatic annotation (unreviewed entries).

Member: D-alanine--D-alanine ligase (EC 6.3.2.4). Genes: ddl (CXF42_04705, A0A426Q5P2)
  2 D-alanine + ATP = D-alanyl-D-alanine + ADP + phosphate + H(+) [RHEA:11224]
Member: UDP-N-acetylmuramate dehydrogenase (EC 1.3.1.98). Genes: murB (CXF42_05980, A0A3R8QQQ8)
  UDP-N-acetyl-alpha-D-muramate + NADP(+) = UDP-N-acetyl-3-O-(1-carboxyvinyl)-alpha-D-glucosamine + NADPH + H(+) [RHEA:12248]
Member: glutamate racemase (EC 5.1.1.3). Genes: murI (CXF42_08530, A0A3R8QJ92)
  L-glutamate = D-glutamate [RHEA:12813]
Member: UDP-N-acetylmuramoyl-L-alanine--D-glutamate ligase (EC 6.3.2.9). Genes: murD (CXF42_02720, A0A426Q6C6)
  UDP-N-acetyl-alpha-D-muramoyl-L-alanine + D-glutamate + ATP = UDP-N-acetyl-alpha-D-muramoyl-L-alanyl-D-glutamate + ADP + phosphate + H(+) [RHEA:16429]
Member: UDP-N-acetylglucosamine 1-carboxyvinyltransferase (EC 2.5.1.7). Genes: murA (CXF42_01080, A0A426Q7Q9)
  phosphoenolpyruvate + UDP-N-acetyl-alpha-D-glucosamine = UDP-N-acetyl-3-O-(1-carboxyvinyl)-alpha-D-glucosamine + phosphate [RHEA:18681]
Member: UDP-N-acetylmuramate--L-alanine ligase (EC 6.3.2.8). Genes: murC (CXF42_02735, A0A426Q634)
  UDP-N-acetyl-alpha-D-muramate + L-alanine + ATP = UDP-N-acetyl-alpha-D-muramoyl-L-alanine + ADP + phosphate + H(+) [RHEA:23372]
Member: UDP-N-acetylmuramoyl-L-alanyl-D-glutamate--2,6-diaminopimelate ligase (EC 6.3.2.13). Genes: murE (CXF42_02705, A0A3R8VXX4)
  UDP-N-acetyl-alpha-D-muramoyl-L-alanyl-D-glutamate + meso-2,6-diaminopimelate + ATP = UDP-N-acetyl-alpha-D-muramoyl-L-alanyl-gamma-D-glutamyl-meso-2,6-diaminopimelate + ADP + phosphate + H(+) [RHEA:23676]
Member: peptidoglycan glycosyltransferase (EC 2.4.99.28). Genes: CXF42_02725 (A0A3R8R742)
  [GlcNAc-(1->4)-Mur2Ac(oyl-L-Ala-gamma-D-Glu-L-Lys-D-Ala-D-Ala)](n)-di-trans,octa-cis-undecaprenyl diphosphate + beta-D-GlcNAc-(1->4)-Mur2Ac(oyl-L-Ala-gamma-D-Glu-L-Lys-D-Ala-D-Ala)-di-trans,octa-cis-undecaprenyl diphosphate = [GlcNAc-(1->4)-Mur2Ac(oyl-L-Ala-gamma-D-Glu-L-Lys-D-Ala-D-Ala)](n+1)-di-trans,octa-cis-undecaprenyl diphosphate + di-trans,octa-cis-undecaprenyl diphosphate + H(+) [RHEA:23708]
Member: UDP-N-acetylmuramoyl-tripeptide--D-alanyl-D-alanine ligase (EC 6.3.2.10). Genes: murF (CXF42_02710, A0A426Q620)
  D-alanyl-D-alanine + UDP-N-acetyl-alpha-D-muramoyl-L-alanyl-gamma-D-glutamyl-meso-2,6-diaminopimelate + ATP = UDP-N-acetyl-alpha-D-muramoyl-L-alanyl-gamma-D-glutamyl-meso-2,6-diaminopimeloyl-D-alanyl-D-alanine + ADP + phosphate + H(+) [RHEA:28374]
Member: phospho-N-acetylmuramoyl-pentapeptide-transferase (EC 2.7.8.13). Genes: mraY (CXF42_02715, A0A426PZT9)
  UDP-N-acetyl-alpha-D-muramoyl-L-alanyl-gamma-D-glutamyl-meso-2,6-diaminopimeloyl-D-alanyl-D-alanine + di-trans,octa-cis-undecaprenyl phosphate = di-trans,octa-cis-undecaprenyl diphospho-N-acetyl-alpha-D-muramoyl-L-alanyl-D-glutamyl-meso-2,6-diaminopimeloyl-D-alanyl-D-alanine + UMP [RHEA:28386]
Member: undecaprenyldiphospho-muramoylpentapeptide beta-N-acetylglucosaminyltransferase (EC 2.4.1.227). Genes: murG (CXF42_02730, A0A3R8PGH7)
  di-trans,octa-cis-undecaprenyl diphospho-N-acetyl-alpha-D-muramoyl-L-alanyl-D-glutamyl-meso-2,6-diaminopimeloyl-D-alanyl-D-alanine + UDP-N-acetyl-alpha-D-glucosamine = di-trans,octa-cis-undecaprenyl diphospho-[N-acetyl-alpha-D-glucosaminyl-(1->4)]-N-acetyl-alpha-D-muramoyl-L-alanyl-D-glutamyl-meso-2,6-diaminopimeloyl-D-alanyl-D-alanine + UDP + H(+) [RHEA:31227]
Member: lipid II isoglutaminyl synthase (glutamine-hydrolyzing) (EC 6.3.5.13); glutaminase (EC 3.5.1.2). Genes: gatD (CXF42_03955, A0A3R8RHQ1)
  beta-D-GlcNAc-(1->4)-Mur2Ac(oyl-L-Ala-gamma-D-Glu-L-Lys-D-Ala-D-Ala)-di-trans,octa-cis-undecaprenyl diphosphate + L-glutamine + ATP + H2O = beta-D-GlcNAc-(1->4)-Mur2Ac(oyl-L-Ala-D-isoglutaminyl-L-Lys-D-Ala-D-Ala)-di-trans,octa-cis-undecaprenyl diphosphate + L-glutamate + ADP + phosphate + H(+) [RHEA:57928]
  L-glutamine + H2O = L-glutamate + NH4(+) [RHEA:15889]
Member: lipid II isoglutaminyl synthase (glutamine-hydrolyzing) (EC 6.3.5.13). Genes: murT (CXF42_03960, A0A3R8QKX9)
  beta-D-GlcNAc-(1->4)-Mur2Ac(oyl-L-Ala-gamma-D-Glu-L-Lys-D-Ala-D-Ala)-di-trans,octa-cis-undecaprenyl diphosphate + L-glutamine + ATP + H2O = beta-D-GlcNAc-(1->4)-Mur2Ac(oyl-L-Ala-D-isoglutaminyl-L-Lys-D-Ala-D-Ala)-di-trans,octa-cis-undecaprenyl diphosphate + L-glutamate + ADP + phosphate + H(+) [RHEA:57928]
  beta-D-GlcNAc-(1->4)-Mur2Ac(oyl-L-Ala-gamma-D-O-P-Glu-L-Lys-D-Ala-D-Ala)-di-trans,octa-cis-undecaprenyl diphosphate + NH4(+) = beta-D-GlcNAc-(1->4)-Mur2Ac(oyl-L-Ala-D-isoglutaminyl-L-Lys-D-Ala-D-Ala)-di-trans,octa-cis-undecaprenyl diphosphate + phosphate + H(+) [RHEA:57932]
  beta-D-GlcNAc-(1->4)-Mur2Ac(oyl-L-Ala-gamma-D-Glu-L-Lys-D-Ala-D-Ala)-di-trans,octa-cis-undecaprenyl diphosphate + ATP = beta-D-GlcNAc-(1->4)-Mur2Ac(oyl-L-Ala-gamma-D-O-P-Glu-L-Lys-D-Ala-D-Ala)-di-trans,octa-cis-undecaprenyl diphosphate + ADP [RHEA:59488]
Other members. Genes: CXF42_00795 (A0A3R8PGW2), CXF42_10895 (A0A426Q287)
